Protoheme biosynthesis in Xanthomarina spongicola

Class: Porphyrin-containing compound metabolism. Proteins placed by automatic annotation (unreviewed entries).

Sub-pathway: protoheme from protoporphyrin-IX
Step 1 of 1: protoporphyrin ferrochelatase (EC 4.98.1.1); coproporphyrin ferrochelatase (EC 4.99.1.9). Genes: hemH (LX78_00359, A0A316DQY2)
  heme b + 2 H(+) = protoporphyrin IX + Fe(2+) [RHEA:22584]
  Fe-coproporphyrin III + 2 H(+) = coproporphyrin III + Fe(2+) [RHEA:49572]
